Pathway: Lipoic acid metabolism - Nocardioides faecalis
KEGG pathway nfc00785
Organism: Nocardioides faecalis (Prokaryotes > Bacteria > Actinomycetota > Nocardioides)
Derived from the reference map by orthology, which does not show that the pathway is active here.
Class: Metabolism > Metabolism of cofactors and vitamins

Pyruvate oxidation, pyruvate => acetyl-CoA (module M00307, complete in this genome):
1) Pyruvate + Thiamin diphosphate => 2-(alpha-Hydroxyethyl)thiamine diphosphate. Pyruvate + Thiamin diphosphate <=> 2-(alpha-Hydroxyethyl)thiamine diphosphate + CO2 (R00014, EC 1.2.4.1). Catalysed by pyruvate dehydrogenase E1 component: aceE (KG111_06205).
2) 2-(alpha-Hydroxyethyl)thiamine diphosphate + Enzyme N6-(lipoyl)lysine <=> [Dihydrolipoyllysine-residue acetyltransferase] S-acetyldihydrolipoyllysine + Thiamin diphosphate (R03270, EC 1.2.4.1). Catalysed by pyruvate dehydrogenase E1 component: aceE.
3) [Dihydrolipoyllysine-residue acetyltransferase] S-acetyldihydrolipoyllysine => Acetyl-CoA + Enzyme N6-(dihydrolipoyl)lysine. Acetyl-CoA + Enzyme N6-(dihydrolipoyl)lysine <=> CoA + [Dihydrolipoyllysine-residue acetyltransferase] S-acetyldihydrolipoyllysine (R02569, EC 2.3.1.12). Catalysed by pyruvate dehydrogenase E2 component (dihydrolipoyllysine-residue acetyltransferase): sucB (KG111_07310).
Alternative to steps 1-3: Pyruvate => Acetyl-CoA. Pyruvate + CoA + NAD+ <=> Acetyl-CoA + CO2 + NADH + H+ (R00209, EC 1.2.1.104). Catalysed by pyruvate dehydrogenase E1 component: aceE; dihydrolipoyl dehydrogenase: lpdA (KG111_03830); pyruvate dehydrogenase E2 component (dihydrolipoyllysine-residue acetyltransferase): sucB.
4) Enzyme N6-(dihydrolipoyl)lysine <=> Enzyme N6-(lipoyl)lysine. Enzyme N6-(dihydrolipoyl)lysine + NAD+ <=> Enzyme N6-(lipoyl)lysine + NADH + H+ (R07618, EC 1.8.1.4). Catalysed by dihydrolipoyl dehydrogenase: lpdA.

Lipoic acid biosynthesis, plants and bacteria, octanoyl-ACP => dihydrolipoyl-E2/H (module M00881, complete in this genome):
1) Octanoyl-[acp] => [Lipoyl-carrier protein E2]-N6-octanoyl-L-lysine. Octanoyl-[acp] + Lipoyl-carrier protein E2 <=> [Lipoyl-carrier protein E2]-N6-octanoyl-L-lysine + Acyl-carrier protein (R12427, EC 2.3.1.181). Catalysed by lipoyl(octanoyl) transferase: lipB (KG111_07290).
2) [Lipoyl-carrier protein E2]-N6-octanoyl-L-lysine => Enzyme N6-(dihydrolipoyl)lysine. [Lipoyl-carrier protein E2]-N6-octanoyl-L-lysine + [Fe-S] cluster scaffold protein carrying a [4Fe-4S]2+ cluster + 2 S-Adenosyl-L-methionine + 2 Reduced [2Fe-2S] ferredoxin + 8 H+ <=> Enzyme N6-(dihydrolipoyl)lysine + [Fe-S] cluster scaffold protein + 2 Hydrogen sulfide + 4 Fe2+ + 2 L-Methionine + 2 5'-Deoxyadenosine + 2 Oxidized [2Fe-2S] ferredoxin (R12423, EC 2.8.1.8). Catalysed by lipoyl synthase: lipA (KG111_07275).
3) From the substrate of step 1: Octanoyl-[acp] => [Glycine cleavage system H]-N6-octanoyl-L-lysine. Octanoyl-[acp] + Glycine cleavage system H <=> [Glycine cleavage system H]-N6-octanoyl-L-lysine + Acyl-carrier protein (R12428, EC 2.3.1.181). Catalysed by lipoyl(octanoyl) transferase: lipB.
4) [Glycine cleavage system H]-N6-octanoyl-L-lysine => Dihydrolipoylprotein. [Glycine cleavage system H]-N6-octanoyl-L-lysine + [Fe-S] cluster scaffold protein carrying a [4Fe-4S]2+ cluster + 2 S-Adenosyl-L-methionine + 2 Reduced [2Fe-2S] ferredoxin + 8 H+ <=> Dihydrolipoylprotein + [Fe-S] cluster scaffold protein + 2 Hydrogen sulfide + 4 Fe2+ + 2 L-Methionine + 2 5'-Deoxyadenosine + 2 Oxidized [2Fe-2S] ferredoxin (R12424, EC 2.8.1.8). Catalysed by lipoyl synthase: lipA.

Glycine cleavage system (module M00621, complete in this genome):
1) Glycine + Lipoylprotein <=> [Protein]-S8-aminomethyldihydrolipoyllysine + CO2 (R03425, EC 1.4.4.2). Catalysed by glycine cleavage system P protein (glycine dehydrogenase): gcvP (KG111_09565).
2) [Protein]-S8-aminomethyldihydrolipoyllysine + Tetrahydrofolate <=> Dihydrolipoylprotein + 5,10-Methylenetetrahydrofolate + Ammonia (R04125, EC 2.1.2.10). Catalysed by glycine cleavage system T protein (aminomethyltransferase): KG111_07325.
3) Dihydrolipoylprotein <=> Lipoylprotein. Dihydrolipoylprotein + NAD+ <=> Lipoylprotein + NADH + H+ (R03815, EC 1.8.1.4). Catalysed by dihydrolipoyl dehydrogenase: lpdA.
4) From the substrate of step 2: Glycine + Tetrahydrofolate => Ammonia + 5,10-Methylenetetrahydrofolate. Glycine + Tetrahydrofolate + NAD+ <=> 5,10-Methylenetetrahydrofolate + Ammonia + CO2 + NADH + H+ (R01221, EC 1.4.1.27). Catalysed by glycine cleavage system P protein (glycine dehydrogenase): gcvP; dihydrolipoyl dehydrogenase: lpdA; glycine cleavage system T protein (aminomethyltransferase): KG111_07325; glycine cleavage system H protein: gcvH (KG111_09590).

Further reactions:
Links Enzyme N6-(dihydrolipoyl)lysine + 2-Methylpropanoyl-CoA and [Dihydrolipoyllysine-residue (2-methylpropanoyl)transferase] S-(2-methylpropanoyl)dihydrolipoyllysine. 2-Methylpropanoyl-CoA + Enzyme N6-(dihydrolipoyl)lysine <=> CoA + [Dihydrolipoyllysine-residue (2-methylpropanoyl)transferase] S-(2-methylpropanoyl)dihydrolipoyllysine (R02662, EC 2.3.1.168). Catalysed by 2-oxoisovalerate dehydrogenase E2 component (dihydrolipoyl transacylase): KG111_16720.
Links Enzyme N6-(dihydrolipoyl)lysine + (S)-2-Methylbutanoyl-CoA and [Dihydrolipoyllysine-residue (2-methylpropanoyl)transferase] S-(2-methylbutanoyl)dihydrolipoyllysine. (S)-2-Methylbutanoyl-CoA + Enzyme N6-(dihydrolipoyl)lysine <=> CoA + [Dihydrolipoyllysine-residue (2-methylpropanoyl)transferase] S-(2-methylbutanoyl)dihydrolipoyllysine (R03174, EC 2.3.1.168). Catalysed by 2-oxoisovalerate dehydrogenase E2 component (dihydrolipoyl transacylase): KG111_16720.
Links Enzyme N6-(dihydrolipoyl)lysine + 3-Methylbutanoyl-CoA and [Dihydrolipoyllysine-residue (2-methylpropanoyl)transferase] S-(3-methylbutanoyl)dihydrolipoyllysine. 3-Methylbutanoyl-CoA + Enzyme N6-(dihydrolipoyl)lysine <=> CoA + [Dihydrolipoyllysine-residue (2-methylpropanoyl)transferase] S-(3-methylbutanoyl)dihydrolipoyllysine (R04097, EC 2.3.1.168). Catalysed by 2-oxoisovalerate dehydrogenase E2 component (dihydrolipoyl transacylase): KG111_16720.
2-Oxoglutarate + Thiamin diphosphate => 3-Carboxy-1-hydroxypropyl-ThPP. 2-Oxoglutarate + Thiamin diphosphate <=> 3-Carboxy-1-hydroxypropyl-ThPP + CO2 (R00621, EC 1.2.4.2). Catalysed by multifunctional 2-oxoglutarate metabolism enzyme: KG111_11645.
3-Carboxy-1-hydroxypropyl-ThPP + Enzyme N6-(lipoyl)lysine <=> [Dihydrolipoyllysine-residue succinyltransferase] S-succinyldihydrolipoyllysine + Thiamin diphosphate (R03316, EC 1.2.4.2). Catalysed by multifunctional 2-oxoglutarate metabolism enzyme: KG111_11645.
Links Thiamin diphosphate + 3-Methyl-2-oxobutanoic acid and 2-Methyl-1-hydroxypropyl-ThPP. 3-Methyl-2-oxobutanoic acid + Thiamin diphosphate <=> 2-Methyl-1-hydroxypropyl-ThPP + CO2 (R07599, EC 1.2.4.4). Catalysed by 2-oxoisovalerate dehydrogenase E1 component subunit alpha: pdhA (KG111_16730); 2-oxoisovalerate dehydrogenase E1 component subunit beta: KG111_16725.
Links 2-Methyl-1-hydroxypropyl-ThPP + Enzyme N6-(lipoyl)lysine and Thiamin diphosphate + [Dihydrolipoyllysine-residue (2-methylpropanoyl)transferase] S-(2-methylpropanoyl)dihydrolipoyllysine. 2-Methyl-1-hydroxypropyl-ThPP + Enzyme N6-(lipoyl)lysine <=> [Dihydrolipoyllysine-residue (2-methylpropanoyl)transferase] S-(2-methylpropanoyl)dihydrolipoyllysine + Thiamin diphosphate (R07600, EC 1.2.4.4). Catalysed by 2-oxoisovalerate dehydrogenase E1 component subunit alpha: pdhA; 2-oxoisovalerate dehydrogenase E1 component subunit beta: KG111_16725.
Links Thiamin diphosphate + 4-Methyl-2-oxopentanoate and 3-Methyl-1-hydroxybutyl-ThPP. 4-Methyl-2-oxopentanoate + Thiamin diphosphate <=> 3-Methyl-1-hydroxybutyl-ThPP + CO2 (R07601, EC 1.2.4.4). Catalysed by 2-oxoisovalerate dehydrogenase E1 component subunit alpha: pdhA; 2-oxoisovalerate dehydrogenase E1 component subunit beta: KG111_16725.
Links 3-Methyl-1-hydroxybutyl-ThPP + Enzyme N6-(lipoyl)lysine and Thiamin diphosphate + [Dihydrolipoyllysine-residue (2-methylpropanoyl)transferase] S-(3-methylbutanoyl)dihydrolipoyllysine. 3-Methyl-1-hydroxybutyl-ThPP + Enzyme N6-(lipoyl)lysine <=> [Dihydrolipoyllysine-residue (2-methylpropanoyl)transferase] S-(3-methylbutanoyl)dihydrolipoyllysine + Thiamin diphosphate (R07602, EC 1.2.4.4). Catalysed by 2-oxoisovalerate dehydrogenase E1 component subunit alpha: pdhA; 2-oxoisovalerate dehydrogenase E1 component subunit beta: KG111_16725.
Links Thiamin diphosphate + (S)-3-Methyl-2-oxopentanoic acid and 2-Methyl-1-hydroxybutyl-ThPP. (S)-3-Methyl-2-oxopentanoic acid + Thiamin diphosphate <=> 2-Methyl-1-hydroxybutyl-ThPP + CO2 (R07603, EC 1.2.4.4). Catalysed by 2-oxoisovalerate dehydrogenase E1 component subunit alpha: pdhA; 2-oxoisovalerate dehydrogenase E1 component subunit beta: KG111_16725.
Links 2-Methyl-1-hydroxybutyl-ThPP + Enzyme N6-(lipoyl)lysine and Thiamin diphosphate + [Dihydrolipoyllysine-residue (2-methylpropanoyl)transferase] S-(2-methylbutanoyl)dihydrolipoyllysine. 2-Methyl-1-hydroxybutyl-ThPP + Enzyme N6-(lipoyl)lysine <=> [Dihydrolipoyllysine-residue (2-methylpropanoyl)transferase] S-(2-methylbutanoyl)dihydrolipoyllysine + Thiamin diphosphate (R07604, EC 1.2.4.4). Catalysed by 2-oxoisovalerate dehydrogenase E1 component subunit alpha: pdhA; 2-oxoisovalerate dehydrogenase E1 component subunit beta: KG111_16725.
[Dihydrolipoyllysine-residue succinyltransferase] S-succinyldihydrolipoyllysine => Succinyl-CoA + Enzyme N6-(dihydrolipoyl)lysine. Succinyl-CoA + Enzyme N6-(dihydrolipoyl)lysine <=> CoA + [Dihydrolipoyllysine-residue succinyltransferase] S-succinyldihydrolipoyllysine (R02570, EC 2.3.1.61). Catalysed by multifunctional 2-oxoglutarate metabolism enzyme: KG111_11645.

Modules complete in this genome:
Glycine cleavage system (M00621)
Pyruvate oxidation, pyruvate => acetyl-CoA (M00307)
Lipoic acid biosynthesis, plants and bacteria, octanoyl-ACP => dihydrolipoyl-E2/H (M00881)
